L-methionine biosynthesis via de novo pathway in Helicobacter brantae

Class: Amino-acid biosynthesis. Proteins placed by automatic annotation (unreviewed entries).

Sub-pathway: L-homoserine from L-aspartate
Step 1 of 3: aspartate kinase (EC 2.7.2.4). Genes: CQA58_07330 (A0A3D8IVD3)
  L-aspartate + ATP = 4-phospho-L-aspartate + ADP [RHEA:23776]
Step 2 of 3: aspartate-semialdehyde dehydrogenase (EC 1.2.1.11). Genes: asd (CQA58_04550, A0A3D8IZV0)
  L-aspartate 4-semialdehyde + phosphate + NADP(+) = 4-phospho-L-aspartate + NADPH + H(+) [RHEA:24284]
Step 3 of 3: homoserine dehydrogenase (EC 1.1.1.3). Genes: CQA58_00330 (A0A3D8J4E5)
  L-homoserine + NADP(+) = L-aspartate 4-semialdehyde + NADPH + H(+) [RHEA:15761]
